(R)-pantothenate biosynthesis in Rhizopus stolonifer

Class: Cofactor biosynthesis. Proteins placed by automatic annotation (unreviewed entries).

Sub-pathway: (R)-pantothenate from (R)-pantoate and beta-alanine
Step 1 of 1: pantoate--beta-alanine ligase (AMP-forming) (EC 6.3.2.1). Genes: PAN6 (CU098_013975, A0A367KYE4)
  (R)-pantoate + beta-alanine + ATP = (R)-pantothenate + AMP + diphosphate + H(+) [RHEA:10912]
